# Starch and sucrose metabolism - Citrobacter sedlakii
KEGG pathway csed00500
Organism: Citrobacter sedlakii (Prokaryotes > Bacteria > Enterobacteria > Citrobacter)
Genes are placed on KEGG's reference pathway by orthology. The organism may not use every step.
Class: Metabolism > Carbohydrate metabolism

[Trehalose biosynthesis, D-glucose-1P => trehalose (module M00565, complete in this genome)]
(1) D-Glucose 1-phosphate => ADP-glucose. ATP + D-Glucose 1-phosphate <=> Diphosphate + ADP-glucose (R00948, EC 2.7.7.27). Catalysed by glucose-1-phosphate adenylyltransferase: glgC (JY391_01725).
(2) ADP-glucose => Amylose. ADP-glucose + Amylose <=> ADP + Amylose (R02421, EC 2.4.1.21). Catalysed by starch synthase: glgA (JY391_01730).
(3) Amylose <=> Starch (R02110, EC 2.4.1.18). Catalysed by 1,4-alpha-glucan branching enzyme: glgB (JY391_01715).
(4) Starch => Maltodextrin. Starch + n H2O <=> (n+1) Maltodextrin (R11261, EC 3.2.1.68). Catalysed by isoamylase: glgX (JY391_11240).
(5) Maltodextrin <=> 1-alpha-D-[(1->4)-alpha-D-Glucosyl](n-1)-alpha-D-glucopyranoside (R01824, EC 5.4.99.15). Catalysed by (1->4)-alpha-D-glucan 1-alpha-D-glucosylmutase: treY (JY391_11235).
(6) 1-alpha-D-[(1->4)-alpha-D-Glucosyl](n-1)-alpha-D-glucopyranoside => alpha,alpha-Trehalose. 1-alpha-D-[(1->4)-alpha-D-Glucosyl](n-1)-alpha-D-glucopyranoside + H2O <=> alpha,alpha-Trehalose + Maltodextrin (R11256, EC 3.2.1.141). Catalysed by maltooligosyltrehalose trehalohydrolase: treZ (JY391_11230).

[Glycogen degradation, glycogen => glucose-6P (module M00855, complete in this genome)]
(1) Starch => D-Glucose 1-phosphate. Starch + Orthophosphate <=> Amylose + D-Glucose 1-phosphate (R02111, EC 2.4.1.1). Catalysed by glycogen phosphorylase: glgP (JY391_01735), malP (JY391_01815); 4-alpha-glucanotransferase: malQ (JY391_01820); glycogen debranching enzyme: glgX (JY391_01720).
(2) D-Glucose 1-phosphate <=> D-Glucose 6-phosphate (R08639, EC 5.4.2.2). Catalysed by phosphoglucomutase: pgm (JY391_14945).

[Further reactions]
- D-Glucose 1-phosphate => UDP-glucose. UTP + D-Glucose 1-phosphate <=> Diphosphate + UDP-glucose (R00289, EC 2.7.7.9). Catalysed by UTP--glucose-1-phosphate uridylyltransferase: galF (JY391_08545), galU (JY391_10165).
- D-Glucose => D-Glucose 6-phosphate. ATP + D-Glucose <=> ADP + D-Glucose 6-phosphate (R00299, EC 2.7.1.2). Catalysed by glucokinase: glk (JY391_07060).
- alpha,alpha-Trehalose => D-Glucose. alpha,alpha-Trehalose + H2O <=> 2 D-Glucose (R00010, EC 3.2.1.28). Catalysed by alpha,alpha-trehalase: JY391_01095, JY391_12820.
- beta-D-Glucose 1-phosphate <=> D-Glucose 6-phosphate (R11310, EC 5.4.2.6). Catalysed by beta-phosphoglucomutase: pgmB (JY391_10555).
- D-Glucose 6-phosphate <=> D-Fructose 6-phosphate (R00771, EC 5.3.1.9). Catalysed by glucose-6-phosphate isomerase: pgi (JY391_20930); glucose-6-phosphate isomerase, archaeal: JY391_18210, JY391_18215.
- UDP-glucose + D-Glucose 6-phosphate => alpha,alpha'-Trehalose 6-phosphate. UDP-glucose + alpha-D-Glucose 6-phosphate <=> UDP + alpha,alpha'-Trehalose 6-phosphate (R02737, EC 2.4.1.15). Catalysed by trehalose 6-phosphate synthase: otsA (JY391_09310).
- alpha,alpha'-Trehalose 6-phosphate => D-Glucose + D-Glucose 6-phosphate. H2O + alpha,alpha'-Trehalose 6-phosphate <=> D-Glucose + D-Glucose 6-phosphate (R00837, EC 3.2.1.93). Catalysed by trehalose-6-phosphate hydrolase: treC (JY391_19525).
- alpha,alpha'-Trehalose 6-phosphate => alpha,alpha-Trehalose. alpha,alpha'-Trehalose 6-phosphate + H2O <=> alpha,alpha-Trehalose + Orthophosphate (R02778, EC 3.1.3.12). Catalysed by trehalose 6-phosphate phosphatase: otsB (JY391_09305).
- alpha,alpha-Trehalose => alpha,alpha'-Trehalose 6-phosphate. alpha,alpha-Trehalose + Protein N(pi)-phospho-L-histidine <=> alpha,alpha'-Trehalose 6-phosphate + Protein histidine (R02780, EC 2.7.1.201). Catalysed by sugar PTS system EIIA component: crr (JY391_06915); trehalose PTS system EIIBC or EIIBCA component: treB (JY391_19520).
- Cellobiose => D-Glucose. Cellobiose + H2O <=> 2 D-Glucose (R00306, EC 3.2.1.21). Catalysed by beta-glucosidase: bglX (JY391_08230), JY391_12070.
- Cellobiose => 6-Phospho-beta-D-glucosyl-(1,4)-D-glucose. Protein N(pi)-phospho-L-histidine + Cellobiose <=> Protein histidine + 6-Phospho-beta-D-glucosyl-(1,4)-D-glucose (R11172, EC 2.7.1.205). Catalysed by cellobiose PTS system EIIA component: JY391_00210, chbA (JY391_12255), JY391_20900, JY391_21130; cellobiose PTS system EIIB component: JY391_00225, chbB (JY391_12265), JY391_21125; cellobiose PTS system EIIC component: JY391_00220, JY391_03605, chbC (JY391_12260), JY391_20895.
- 6-Phospho-beta-D-glucosyl-(1,4)-D-glucose => D-Glucose 6-phosphate + D-Glucose. 6-Phospho-beta-D-glucosyl-(1,4)-D-glucose + H2O <=> D-Glucose + D-Glucose 6-phosphate (R00839, EC 3.2.1.86). Catalysed by 6-phospho-beta-glucosidase: JY391_12245; 6-phospho-beta-glucosidase: JY391_00215, JY391_03840, JY391_04925, JY391_06545.
- Cellodextrin => Cellobiose + D-Glucose. Cellodextrin + (n-2) H2O <=> (n-2) D-Glucose + Cellobiose (R02887, EC 3.2.1.21). Catalysed by beta-glucosidase: bglX, JY391_12070.
- Starch <=> Dextrin + Maltose (R02112, EC 3.2.1.1). Catalysed by alpha-amylase: malS (JY391_00800), amyA (JY391_09125); maltose alpha-D-glucosyltransferase / alpha-amylase: JY391_11930.
- Maltose => D-Glucose. Maltose + H2O <=> 2 D-Glucose (R00028, EC 3.2.1.20). Catalysed by alpha-glucosidase: malZ (JY391_16690).
- Maltose <=> alpha,alpha-Trehalose (R01557, EC 5.4.99.16). Catalysed by maltose alpha-D-glucosyltransferase / alpha-amylase: JY391_11930.
- Maltose => Maltose 6'-phosphate. Protein N(pi)-phospho-L-histidine + Maltose <=> Protein histidine + Maltose 6'-phosphate (R04111, EC 2.7.1.208). Catalysed by sugar PTS system EIIA component: crr; maltose/glucose PTS system EIICB component: malX (JY391_11670).
- Maltose => D-Glucose + Amylose. Amylose + n D-Glucose <=> n Maltose (R05196, EC 2.4.1.25). Catalysed by 4-alpha-glucanotransferase: malQ.
- Maltodextrin => Maltose. Maltodextrin + H2O <=> Maltose (R11262, EC 3.2.1.1). Catalysed by alpha-amylase: malS, amyA; maltose alpha-D-glucosyltransferase / alpha-amylase: JY391_11930.
- Sucrose => D-Glucose + D-Fructose. Sucrose + H2O <=> D-Fructose + D-Glucose (R00801, EC 3.2.1.20). Catalysed by alpha-glucosidase: malZ.
- D-Fructose => D-Fructose 6-phosphate. ATP + D-Fructose <=> ADP + D-Fructose 6-phosphate (R00760, EC 2.7.1.4). Catalysed by fructokinase: mak (JY391_16730).
- UDP-glucose => Cellulose. UDP-glucose + Cellulose <=> UDP + Cellulose (R02889, EC 2.4.1.12). Catalysed by cellulose synthase (UDP-forming): bcsA (JY391_01010).
- beta-D-Glucoside => D-Glucose. beta-D-Glucoside + H2O <=> D-Glucose + ROH (R03527, EC 3.2.1.21). Catalysed by beta-glucosidase: bglX, JY391_12070.

[Modules complete in this genome]
- Trehalose biosynthesis, D-glucose-1P => trehalose (M00565)
- Glycogen degradation, glycogen => glucose-6P (M00855)
- Glycogen biosynthesis, glucose-1P => glycogen/starch (M00854)
